Phospholipid biosynthesis in Lancefieldella parvula DSM 20469

Genome GCF_000024225.1 (Actinomycetota); 4 of 8 orthologous groups present.

- PlsC, 1-acyl-sn-glycerol-3-phosphate acyltransferase (COG0204; EC 2.3.1.51): APAR_RS03735 (WP_012808811.1, 514 aa)
  a 1-acyl-sn-glycero-3-phosphate + an acyl-CoA = a 1,2-diacyl-sn-glycero-3-phosphate + CoA
- CdsA, CDP-diglyceride synthetase (COG0575; EC 2.7.7.41): APAR_RS03645 (WP_245526044.1, 342 aa)
  a 1,2-diacyl-sn-glycero-3-phosphate + CTP + H(+) = a CDP-1,2-diacyl-sn-glycerol + diphosphate
- PgsA, Phosphatidylglycerophosphate synthase (COG0558; EC 2.7.8.5): APAR_RS03860 (WP_012808835.1, 243 aa), APAR_RS04020 (WP_012808868.1, 203 aa)
  a CDP-1,2-diacyl-sn-glycerol + sn-glycerol 3-phosphate = a 1,2-diacyl-sn-glycero-3-phospho-(1'-sn-glycero-3'-phosphate) + CMP + H(+)
- PgpB, Membrane-associated phospholipid phosphatase (COG0671; EC 3.1.3.27): APAR_RS06770 (WP_012809401.1, 238 aa)
  a 1,2-diacyl-sn-glycero-3-phospho-(1'-sn-glycero-3'-phosphate) + H2O = a 1,2-diacyl-sn-glycero-3-phospho-(1'-sn-glycerol) + phosphate
Not found in this genome: PlsB (COG2937), Cls (COG1502), Psd (COG0688), PgpA (COG1267)
